EMBL GEMs Mycobacterium europaeum CSUR P1344: Arginine and proline metabolism
Organism: Mycobacterium europaeum CSUR P1344
35 reactions and 30 genes.
The model file names no subsystems; reactions are grouped by the subsystem or pathway that their identifiers have in BiGG, VMH, KEGG or MetaCyc, so a group may be only a fragment of its pathway.

- N2-Acetyl-L-ornithine + H2O → Acetate + Ornithine in the cytosol. Acetylornithine deacetylase (EC 3.5.1.16), encoded by WP_085241210.1.
- Carbamoyl phosphate + Ornithine ⇌ L-Citrulline + H+ + Phosphate in the cytosol. Ornithine carbamoyltransferase (EC 2.1.3.3), encoded by WP_090421759.1.
- L-Aspartate + ATP + L-Citrulline → AMP + N(omega)-(L-Arginino)succinate + H+ + Diphosphate in the cytosol. Argininosuccinate synthase (EC 6.3.4.5), encoded by WP_085238606.1.
- N(omega)-(L-Arginino)succinate ⇌ L-Arginine + Fumarate in the cytosol. Argininosuccinate lyase (EC 4.3.2.1), encoded by WP_090421761.1.
- L-Arginine + H+ → Agmatine + CO2 in the cytosol. Arginine decarboxylase (EC 4.1.1.19), encoded by WP_085238738.1 or WP_090420623.1.
- Agmatine + H2O → Putrescine + Urea in the cytosol. Agmatinase (EC 3.5.3.11), no gene assigned.
- 2-Oxoglutarate + Putrescine → 4-Aminobutanal + L-Glutamate in the cytosol. Putrescine Transaminase (EC 2.6.1.82), no gene assigned.
- 4-Aminobutanal + H2O + Nicotinamide adenine dinucleotide → 4-Aminobutanoate + 2 H+ + Nicotinamide adenine dinucleotide - reduced in the cytosol. Aminobutyraldehyde dehydrogenase (EC 1.2.1.3), encoded by WP_090422066.1.
- 4-Aminobutanoate + 2-Oxoglutarate → L-Glutamate + Succinic semialdehyde in the cytosol. 4-aminobutyrate transaminase (EC 2.6.1.19), encoded by WP_085240155.1.
- Acetyl-CoA + L-Glutamate → N-Acetyl-L-glutamate + Coenzyme A + H+ in the cytosol. N-acetylglutamate synthase (EC 2.3.1.1), encoded by WP_085242010.1 or WP_090423271.1.
- N-Acetyl-L-glutamate + ATP → N-Acetyl-L-glutamyl 5-phosphate + ADP in the cytosol. Acetylglutamate kinase (EC 2.7.2.8), encoded by WP_085238602.1.
- N-Acetyl-L-glutamate 5-semialdehyde + Nicotinamide adenine dinucleotide phosphate + Phosphate ⇌ N-Acetyl-L-glutamyl 5-phosphate + H+ + Nicotinamide adenine dinucleotide phosphate - reduced in the cytosol. N-acetyl-g-glutamyl-phosphate reductase (EC 1.2.1.38), encoded by WP_090421755.1.
- N2-Acetyl-L-ornithine + 2-Oxoglutarate ⇌ N-Acetyl-L-glutamate 5-semialdehyde + L-Glutamate in the cytosol. Acetylornithine transaminase (EC 2.6.1.11), encoded by WP_090421757.1.
- N-Acetyl-L-glutamate 5-semialdehyde + H2O → Acetate + L-Glutamate 5-semialdehyde in the cytosol. N-acetylornithine deacetylase, encoded by WP_085241210.1.
- L-Glutamate 5-semialdehyde → 1-Pyrroline-5-carboxylate + H+ + H2O in the cytosol. L-glutamate 5-semialdehyde dehydratase (spontaneous), spontaneous (no gene).
- 1-Pyrroline-5-carboxylate + 2 H2O + Nicotinamide adenine dinucleotide → L-Glutamate + H+ + Nicotinamide adenine dinucleotide - reduced in the cytosol. 1-pyrroline-5-carboxylate dehydrogenase (EC 1.5.1.12), encoded by WP_085240360.1.
- ATP + L-Glutamate → ADP + L-Glutamate 5-phosphate in the cytosol. Glutamate 5-kinase (EC 2.7.2.11), encoded by WP_085240241.1.
- L-Glutamate 5-phosphate + H+ + Nicotinamide adenine dinucleotide phosphate - reduced → L-Glutamate 5-semialdehyde + Nicotinamide adenine dinucleotide phosphate + Phosphate in the cytosol. Glutamate-5-semialdehyde dehydrogenase (EC 1.2.1.41), encoded by WP_090420703.1.
- L-Glutamate 5-phosphate + H+ + Nicotinamide adenine dinucleotide - reduced → L-Glutamate 5-semialdehyde + Nicotinamide adenine dinucleotide + Phosphate in the cytosol. Glutamate 5 semialdehyde dehydrogenase (EC 1.2.1.41), encoded by WP_090420703.1.
- L-Glutamate + 2-keto-4-methylthiobutyrate → 2-Oxoglutarate + L-Methionine in the cytosol. 2-keto-4-methylthiobutyrate transamination (EC 2.6.1.5, 2.6.1.57), encoded by WP_085242779.1.
- 2-Oxoglutarate + Ornithine → L-Glutamate + L-Glutamate 5-semialdehyde in the cytosol. Ornithine transaminase (EC 2.6.1.13), encoded by WP_085241941.1.
- 1-Pyrroline-5-carboxylate + 2 H+ + Nicotinamide adenine dinucleotide phosphate - reduced → Nicotinamide adenine dinucleotide phosphate + L-Proline in the cytosol. Pyrroline-5-carboxylate reductase (EC 1.5.1.2), encoded by WP_085240836.1.
- Flavin adenine dinucleotide oxidized + L-Proline → 1-Pyrroline-5-carboxylate + Flavin adenine dinucleotide reduced + H+ in the cytosol. Proline dehydrogenase (EC 1.5.99.8), encoded by WP_090421120.1.
- 1-Pyrroline-5-carboxylate + 2 H+ + Nicotinamide adenine dinucleotide - reduced → Nicotinamide adenine dinucleotide + L-Proline in the cytosol. Pyrroline-5-carboxylate reductase(nadh) (EC 1.5.99.8), encoded by WP_085240836.1.
- H+ + Nicotinamide adenine dinucleotide - reduced + Succinic semialdehyde ⇌ Gamma-hydroxybutyrate + Nicotinamide adenine dinucleotide in the cytosol. Gamma-hydroxybutyrate dehydrogenase (NADH) (EC 1.1.1.61), encoded by WP_090422687.1.
- H2O + Nicotinamide adenine dinucleotide + Succinic semialdehyde → 2 H+ + Nicotinamide adenine dinucleotide - reduced + Succinate in the cytosol. Succinate-semialdehyde dehydrogenase (NAD) (EC 1.2.1.24), encoded by WP_085239978.1 or WP_090421287.1 or WP_090422651.1 or (WP_090419941.1 and WP_090421817.1).
- H2O + Nicotinamide adenine dinucleotide phosphate + Succinic semialdehyde → 2 H+ + Nicotinamide adenine dinucleotide phosphate - reduced + Succinate in the cytosol. Succinate-semialdehyde dehydrogenase (NADP) (EC 1.2.1.79), encoded by WP_085239978.1 or WP_090419383.1 or WP_090419941.1 or WP_090421817.1 or WP_090422651.1 or (WP_090419941.1 and WP_090421817.1).
- S-Adenosylmethioninamine + Putrescine → 5-Methylthioadenosine + H+ + Spermidine in the cytosol. Spermidine synthase (EC 2.5.1.16), encoded by WP_090423466.1.
- 5-Methylthioadenosine + Phosphate → Adenine + 5-Methylthio-5-deoxy-D-ribose 1-phosphate in the cytosol. 5  methylthioadenosine phosphorylase (EC 2.4.2.28), encoded by WP_090420308.1.
- 5-Methylthio-5-deoxy-D-ribose 1-phosphate ⇌ 5-Methylthio-5-deoxy-D-ribulose 1-phosphate in the cytosol. 5-methylthioribose-1-phosphate isomerase (EC 5.3.1.23), no gene assigned.
- 5-Methylthio-5-deoxy-D-ribulose 1-phosphate → H2O + 2,3-diketo-5-methylthio-1-phosphopentane in the cytosol. 5-Methylthio-5-deoxy-D-ribulose 1-phosphate dehydratase (EC 4.2.1.109), no gene assigned.
- 3 H2O + 2 Nicotinamide adenine dinucleotide + 2,3-diketo-5-methylthio-1-phosphopentane → Formate + 4 H+ + 2 Nicotinamide adenine dinucleotide - reduced + Phosphate + 2-keto-4-methylthiobutyrate in the cytosol. 2,3-diketo-5-methylthio-1-phosphopentane degradation reaction, no gene assigned.
- H+ + Ornithine → CO2 + Putrescine in the cytosol. Ornithine Decarboxylase (EC 4.1.1.17), encoded by WP_090420623.1.
- S-Adenosyl-L-methionine + H+ → S-Adenosylmethioninamine + CO2 in the cytosol. Adenosylmethionine decarboxylase (EC 4.1.1.50), no gene assigned.
- 2 ATP + L-Glutamine + H2O + Bicarbonate → 2 ADP + Carbamoyl phosphate + L-Glutamate + 2 H+ + Phosphate in the cytosol. Carbamoyl-phosphate synthase (glutamine-hydrolysing) (EC 6.3.5.5), encoded by WP_085238726.1.

Genes: WP_085240155.1, WP_090422066.1, WP_085238602.1, WP_085242010.1, WP_090423271.1, WP_085241210.1, WP_090421757.1, WP_090421755.1, WP_085238738.1, WP_090420623.1, WP_090421761.1, WP_085238606.1, WP_085238726.1, WP_090420703.1, WP_090422687.1, WP_085240241.1, WP_090420308.1, WP_090421759.1, WP_085241941.1, WP_085240360.1, WP_085240836.1, WP_090421120.1, WP_090423466.1, WP_085239978.1, WP_090421287.1, WP_090422651.1, WP_090419941.1, WP_090421817.1, WP_090419383.1, WP_085242779.1